# Vesicle trafficking > ER export trafficking > vesicle tethering > TRAPP-I tethering complex > component TRAPPC2/TRS20

Organism: Chara braunii
Source: MapMan bin assignment (PLAZA 5.0)

Genes assigned to this bin (1):
- CBR_g36380

Identifier: 22.1.3.1.2
Parent bin: Vesicle trafficking > ER export trafficking > vesicle tethering > TRAPP-I tethering complex
